Organism: Beta vulgaris subsp. vulgaris
Source: MapMan bin assignment (MapMan store resource 534)

Component MSH4 (1):
bv_006340_sqmq

Component MSH5 (1):
bv_000640_pqff

MapMan bin: Cell division > meiotic recombination > meiotic crossover > class I interference-sensitive crossover pathway > MutS-gamma Holliday junction stabilizing heterodimer
Identifier: 13.3.5.1.3
Parent bin: Cell division > meiotic recombination > meiotic crossover > class I interference-sensitive crossover pathway
Child terms with annotated genes: Cell division > meiotic recombination > meiotic crossover > class I interference-sensitive crossover pathway > MutS-gamma Holliday junction stabilizing heterodimer > component MSH4 (1); Cell division > meiotic recombination > meiotic crossover > class I interference-sensitive crossover pathway > MutS-gamma Holliday junction stabilizing heterodimer > component MSH5 (1)
